Pentose phosphate pathway in Cucumis melo

Class: Carbohydrate degradation. Proteins placed by automatic annotation (unreviewed entries).

Sub-pathway: D-ribose 5-phosphate from D-ribulose 5-phosphate (non-oxidative stage)
Step 1 of 1: ribose-5-phosphate isomerase (EC 5.3.1.6). Genes: LOC103489339 (A0A1S3BGH9), LOC103495934 (A0A1S3C1T5), LOC103498321 (A0A1S3C8Y5), LOC103504567 (A0A1S3CSU5)
  aldehydo-D-ribose 5-phosphate = D-ribulose 5-phosphate [RHEA:14657]

Sub-pathway: D-glyceraldehyde 3-phosphate and beta-D-fructose 6-phosphate from D-ribose 5-phosphate and D-xylulose 5-phosphate (non-oxidative stage)
Step 2 of 3: transaldolase (EC 2.2.1.2). Genes: LOC103494637 (A0A1S3BYP7)
  D-sedoheptulose 7-phosphate + D-glyceraldehyde 3-phosphate = D-erythrose 4-phosphate + beta-D-fructose 6-phosphate [RHEA:17053]

Sub-pathway: D-ribulose 5-phosphate from D-glucose 6-phosphate (oxidative stage)
Step 1 of 3: glucose-6-phosphate dehydrogenase (NADP(+)) (EC 1.1.1.49); glucose-6-phosphate dehydrogenase [NAD(P)(+)] (EC 1.1.1.363). Genes: LOC103486121 (A0A1S3B550), LOC103491550 (A0A1S3BNR1), LOC103493988 (A0A1S3BVM7)
  D-glucose 6-phosphate + NADP(+) = 6-phospho-D-glucono-1,5-lactone + NADPH + H(+) [RHEA:15841]
Step 2 of 3: 6-phosphogluconolactonase (EC 3.1.1.31). Genes: LOC103482989 (A0A1S3AV54), LOC103489191 (A0A1S3BF43), LOC103482992 (A0A1S4DS20)
  6-phospho-D-glucono-1,5-lactone + H2O = 6-phospho-D-gluconate + H(+) [RHEA:12556]
Step 3 of 3: phosphogluconate dehydrogenase (NADP(+)-dependent, decarboxylating) (EC 1.1.1.44). Genes: LOC103493120 (A0A1S3BST6), LOC103498562 (A0A1S3CBC8)
  6-phospho-D-gluconate + NADP(+) = D-ribulose 5-phosphate + CO2 + NADPH [RHEA:10116]

Not placed at a step:
Other members. Genes: LOC103482639 (A0A1S3ATU5), LOC103494305 (A0A1S3BWS6)
